Cholesterol metabolism in Bombus vosnesenskii

Class: Steroid metabolism. Proteins placed by automatic annotation (unreviewed entries).

Member: adrenodoxin-NADP(+) reductase (EC 1.18.1.6). Genes: LOC117235515 (A0A6J3KKM1)
  2 reduced [adrenodoxin] + NADP(+) + H(+) = 2 oxidized [adrenodoxin] + NADPH [RHEA:42312]
